# Cyanoamino acid metabolism - Hymenobacter sedentarius
KEGG pathway hyg00460
Organism: Hymenobacter sedentarius (Prokaryotes > Bacteria > Bacteroidota > Hymenobacter)
Projected from a reference pathway through KEGG orthologs, so not all of it need apply to this organism.
Class: Metabolism > Metabolism of other amino acids

[Reactions]
- L-Aspartate => L-Asparagine. ATP + L-Aspartate + Ammonia <=> AMP + Diphosphate + L-Asparagine (R00483, EC 6.3.1.1). Catalysed by aspartate--ammonia ligase: AUC43_10160.
- L-Asparagine => L-Aspartate. L-Asparagine + H2O <=> L-Aspartate + Ammonia (R00485, EC 3.5.1.1). Catalysed by L-asparaginase: AUC43_16030; L-asparaginase / beta-aspartyl-peptidase: AUC43_01015, AUC43_14005, AUC43_15645.
- 3-Cyano-L-alanine => gamma-Glutamyl-beta-cyanoalanine. 3-Cyano-L-alanine + L-Glutamate <=> gamma-Glutamyl-beta-cyanoalanine + H2O (R03970, EC 2.3.2.2). Catalysed by gamma-glutamyltranspeptidase / glutathione hydrolase: AUC43_10985, AUC43_17530.
- 3-Aminopropiononitrile => gamma-Glutamyl-beta-aminopropiononitrile. 3-Aminopropiononitrile + L-Glutamate <=> gamma-Glutamyl-beta-aminopropiononitrile + H2O (R03971, EC 2.3.2.2). Catalysed by gamma-glutamyltranspeptidase / glutathione hydrolase: AUC43_10985, AUC43_17530.
- Dhurrin => (S)-4-Hydroxymandelonitrile. Dhurrin + H2O <=> (S)-4-Hydroxymandelonitrile + beta-D-Glucose (R10035, EC 3.2.1.21). Catalysed by beta-glucosidase: AUC43_06775, AUC43_07710, AUC43_16980.
- Glycine <=> L-Serine. 5,10-Methylenetetrahydrofolate + Glycine + H2O <=> Tetrahydrofolate + L-Serine (R00945, EC 2.1.2.1). Catalysed by glycine hydroxymethyltransferase: glyA (AUC43_05095).
- Prunasin => Mandelonitrile. Prunasin + H2O <=> Mandelonitrile + D-Glucose (R02558, EC 3.2.1.21). Catalysed by beta-glucosidase: AUC43_06775, AUC43_07710, AUC43_16980.
- Amygdalin => Prunasin. Prunasin + D-Glucose <=> Amygdalin + H2O (R02985, EC 3.2.1.21). Catalysed by beta-glucosidase: AUC43_06775, AUC43_07710, AUC43_16980.
- Lotaustralin => (2R)-2-Hydroxy-2-methylbutanenitrile. Lotaustralin + H2O <=> (2R)-2-Hydroxy-2-methylbutanenitrile + beta-D-Glucose (R10039, EC 3.2.1.21). Catalysed by beta-glucosidase: AUC43_06775, AUC43_07710, AUC43_16980.
- Linamarin => Acetone cyanohydrin. Linamarin + H2O <=> Acetone cyanohydrin + beta-D-Glucose (R10040, EC 3.2.1.21). Catalysed by beta-glucosidase: AUC43_06775, AUC43_07710, AUC43_16980.
